AGORA2 Leptotrichia buccalis C 1013 b: Methionine and cysteine metabolism
Organism: Leptotrichia buccalis C 1013 b
15 reactions and 18 genes.
Reactions are grouped by the subsystem they have in other AGORA2 strains.

1. Methyltransferase, EC 2.1.1.-
   5 Methyltetrahydropteroyltri L glutamate + S-Adenosyl-L-homocysteine + H+ <=> S-Adenosyl-L-methionine + Tetrahydropteroyltri L glutamate  (cytoplasm)
   Genes: g.1972.peg.1666
   MetaNetX MNXR29256

2. S-adenosylhomocysteine nucleosidase reversible, EC 3.2.2.9
   S-Adenosyl-L-homocysteine + H2O <=> Adenine + S-Ribosyl-L-homocysteine  (cytoplasm)
   Genes: g.1972.peg.1605 and g.1972.peg.1605
   MetaNetX MNXR579

3. S-ribosylhomocysteine cleavage enzyme, EC 4.4.1.21
   S-Ribosyl-L-homocysteine => 4,5-dihydroxy-2,3-pentanedione + L-homocysteine  (cytoplasm)
   Genes: g.1972.peg.447
   MetaNetX MNXR4623

4. Cystathionine Beta-Synthase, EC 4.2.1.22
   L-homocysteine + L-serine => L-cystathionine + H2O  (cytoplasm)
   Genes: 523794.5.125_5.peg
   Rhea 10115; KEGG R01290; MetaNetX MNXR97019

5. Cystathionine G-Lyase, EC 4.4.1.1
   L-cystathionine + H2O => 2-Oxobutanoate + L-cysteine + Ammonium  (cytoplasm)
   Genes: g.1972.peg.930
   Rhea 14008; KEGG R01001; MetaNetX MNXR97012

6. Cysteine Desulfhydrase, EC 4.4.1.1
   L-cysteine + H2O => Hydrogen sulfide + Ammonium + Pyruvate  (cytoplasm)
   Genes: g.1972.peg.930 or g.1972.peg.1058 or g.1972.peg.1405
   MetaNetX MNXR82085

7. cysteine synthase, EC 2.5.1.47
   O-Acetyl-L-serine + Hydrogen sulfide => Acetate + L-cysteine + H+  (cytoplasm)
   Genes: 523794.5.125_5.peg
   MetaNetX MNXR30965

8. cysteine synthase (Thiosulfate), EC 2.5.1.47
   O-Acetyl-L-serine + Reduced thioredoxin + thiosulfate(2-) <=> Acetate + L-cysteine + H+ + Sulfite + Oxidized thioredoxin  (cytoplasm)
   Genes: 523794.5.peg.125
   MetaNetX MNXR82091

9. L-methionine-S-oxide reductase, reversible, EC 1.8.4.13, 1.8.4.14
   L-Methionine Sulfoxide + Reduced thioredoxin <=> H2O + L-methionine + Oxidized thioredoxin  (cytoplasm)
   Genes: g.1972.peg.1065 or g.1972.peg.1745
   MetaNetX MNXR83306

10. Methionine Adenosyltransferase, EC 2.5.1.6
   ATP + H2O + L-methionine => S-Adenosyl-L-methionine + phosphate + Diphosphate  (cytoplasm)
   Genes: g.1972.peg.2266
   Rhea 21083; KEGG R00177; MetaNetX MNXR101407

11. Methionine Synthase, EC 2.1.1.13
   5-Methyltetrahydrofolate + L-homocysteine => H+ + L-methionine + 5,6,7,8-Tetrahydrofolate  (cytoplasm)
   Genes: 523794.5.1483.peg
   Rhea 11175; KEGG R00946; MetaNetX MNXR101481

12. 5 methyltetrahydropteroyltriglutamate homocysteine S methyltransferase, EC 2.1.1.14
   5 Methyltetrahydropteroyltri L glutamate + L-homocysteine => L-methionine + Tetrahydropteroyltri L glutamate  (cytoplasm)
   Genes: 523794.5.528_18.peg
   MetaNetX MNXR7613

13. homoserine O-succinyltransferase, EC 2.3.1.46
   L-homoserine + Succinyl-CoA => CoA + O-Succinyl-L-homoserine  (cytoplasm)
   Genes: 523794.5.1286.peg
   MetaNetX MNXR3051

14. 3-Mercaptopyruvate Sulfurtransferase, EC 2.8.1.2
   hydrogen cyanide + 3-mercaptopyruvate => H+ + Pyruvate + thiocyanate  (cytoplasm)
   Genes: g.1972.peg.11
   KEGG R03106; MetaNetX MNXR101422

15. Serine acetyltransferase (EC 2.3.1.30)
   Acetyl-CoA + L-serine => O-Acetyl-L-serine + CoA  (cytoplasm)
   Genes: 523794.5.126_1.peg or 523794.5.2007_3.peg or 523794.5.865_4.peg
   MetaNetX MNXR4808